Tricin biosynthesis

Organism: Solanum tuberosum
Source: Plant Reactome R-STU-9609573; GO: flavonoid biosynthetic process (GO:0009813)

Inferred computationally, by protein orthology, from the curated rice pathway; names of forms and residue numbers follow that pathway's proteins.

Parent pathway: Secondary metabolism

Steps (the source gives no order):

Step 1. Conversion of apigenein to luteolin
Reaction: NADPH + apigenin + O2 → H2O + luteolin + NADP+
Compartment: cytosol

Step 2. Conversion of chrysoeriol to selgin
Reaction: Chrysoeriol + O2 + NADPH → H2O + Selgin + NADP+
Compartment: cytosol
Enzyme or catalyst: F3'H [endoplasmic reticulum membrane], flavonoid 3'-monooxygenase activity (EC 1.14.14.82)
Where:
  Chrysoeriol = 4',5,7-trihydroxy-3'-methoxyflavone
  Selgin = 3'-O-methyltricetin

Participating genes (1): F3'H